EMBL GEMs Borrelia hispanica CRI: Alternate Carbon Metabolism
Organism: Borrelia hispanica CRI
28 reactions and 17 genes.
The model file names no subsystems; reactions are grouped by the subsystem or pathway that their identifiers have in BiGG, VMH, KEGG or MetaCyc, so a group may be only a fragment of its pathway.

1. N-acetylmuramate 6-phosphate hydrolase (ACM6PH), EC 4.2.1.126
   N-acetylmuramate 6-phosphate + H2O → N-Acetyl-D-glucosamine 6-phosphate + D-Lactate  (cytosol)

2. N-acetylglucosamine-6-phosphate deacetylase (AGDC), EC 3.5.1.25
   N-Acetyl-D-glucosamine 6-phosphate + H2O → Acetate + D-Glucosamine 6-phosphate  (cytosol)
   Genes: WP_024655638.1

3. Glucosamine-6-phosphate deaminase (G6PDA), EC 3.5.99.6
   D-Glucosamine 6-phosphate + H2O → D-Fructose 6-phosphate + Ammonium  (cytosol)
   Genes: WP_024655637.1

4. Mannose-6-phosphate isomerase (MAN6PI), EC 5.3.1.8
   D-Mannose 6-phosphate ⇌ D-Fructose 6-phosphate  (cytosol)
   Genes: WP_024655408.1

5. N-acetylmannosamine 6-phosphate epimerase (AMANAPEr), EC 5.1.3.9
   N-Acetyl-D-mannosamine 6-phosphate ⇌ N-Acetyl-D-glucosamine 6-phosphate  (cytosol)
   Genes: WP_084543196.1

6. Alcohol dehydrogenase (glycerol) (ALCD19), EC 1.1.1.72
   D-Glyceraldehyde + H+ + Nicotinamide adenine dinucleotide - reduced ⇌ Glycerol + Nicotinamide adenine dinucleotide  (cytosol)

7. Glycerol kinase (GLYK), EC 2.7.1.30
   ATP + Glycerol → ADP + Glycerol 3-phosphate + H+  (cytosol)
   Genes: WP_024655557.1

8. Glycerol-3-phosphate dehydrogenase (NADP) (G3PD2), EC 1.1.1.94
   Glycerol 3-phosphate + Nicotinamide adenine dinucleotide phosphate ⇌ Dihydroxyacetone phosphate + H+ + Nicotinamide adenine dinucleotide phosphate - reduced  (cytosol)
   Genes: WP_024655442.1

9. L-fucose isomerase (ARABDI), EC 5.3.1.3
   D Arabinose ⇌ D-Ribulose  (cytosol)
   Genes: WP_024655046.1

10. Arginine deiminase (ARGDr), EC 3.5.3.6
   L-Arginine + H2O → L-Citrulline + Ammonium  (cytosol)
   Genes: WP_038359270.1

11. 3,5-cyclic-nucleotide phosphodiesterase (CDGUNPD)
   H2O + Cyclic diguanosine monophosphate → H+ + 5-Phosphoguanylyl(3->5)guanosine  (cytosol)
   Genes: WP_024655011.1 or WP_024655436.1

12. Diacetylchitobiose-6-phosphate hydrolase (DC6PH)
   Diacetylchitobiose-6-phosphate + H2O → N-Acetyl-D-glucosamine + N-Acetyl-D-glucosamine 6-phosphate  (cytosol)

13. Fructose-1-phosphate kinase (FRUK), EC 2.7.1.56
   ATP + D-Fructose 1-phosphate → ADP + D-Fructose 1,6-bisphosphate + H+  (cytosol)
   Genes: WP_024654891.1

14. Phosphoglycolate phosphatase (PGLYCP), EC 3.1.3.18
   2-Phosphoglycolate + H2O → Glycolate + Phosphate  (cytosol)
   Genes: WP_024654935.1 or WP_024655315.1

15. Phosphomannomutase (PMANM), EC 5.4.2.8
   D-Mannose 1-phosphate ⇌ D-Mannose 6-phosphate  (cytosol)
   Genes: WP_024655083.1

16. UDPglucose--hexose-1-phosphate uridylyltransferase (UGLT), EC 2.7.7.12
   Alpha-D-Galactose 1-phosphate + UDPglucose ⇌ D-Glucose 1-phosphate + UDPgalactose  (cytosol)

17. Maltodextrin phosphorylase (maltohexaose) (MLTP2), EC 2.4.1.1
   Maltohexaose + Phosphate ⇌ D-Glucose 1-phosphate + Maltopentaose  (cytosol)

18. Maltodextrin phosphorylase (maltoheptaose) (MLTP3), EC 2.4.1.1
   Maltoheptaose + Phosphate ⇌ D-Glucose 1-phosphate + Maltohexaose  (cytosol)

19. Amylomaltase (maltohexaose) (AMALT4), EC 2.4.1.25
   Maltose + Maltohexaose → D-Glucose + Maltoheptaose  (cytosol)
   Genes: WP_024655626.1

20. Amylomaltase (maltopentaose) (AMALT3), EC 2.4.1.25
   Maltose + Maltopentaose → D-Glucose + Maltohexaose  (cytosol)
   Genes: WP_024655626.1

21. Maltooligosyltrehalose synthase (maltopentaose) (MOTS2)
   Maltopentaose → Maltotriosyltrehalose  (cytosol)

22. Maltooligosyltrehalose trehalohydrolase (maltotriosyltrehalose) (MOTH2)
   H2O + Maltotriosyltrehalose → Maltotriose + Trehalose  (cytosol)

23. Amylomaltase (maltotriose) (AMALT1), EC 2.4.1.25
   Maltose + Maltotriose → D-Glucose + Maltotetraose  (cytosol)
   Genes: WP_024655626.1

24. Amylomaltase (maltotetraose) (AMALT2), EC 2.4.1.25
   Maltose + Maltotetraose → D-Glucose + Maltopentaose  (cytosol)
   Genes: WP_024655626.1

25. Maltose trehalose isomerase (MTI), EC 5.4.99.16
   Trehalose ⇌ Maltose  (cytosol)

26. Acetate-CoA ligase (ADP-forming) (ACCOAL), EC 6.2.1.13
   ATP + Coenzyme A + Propionate (n-C3:0) → ADP + Phosphate + Propanoyl-CoA  (cytosol)

27. Phosphate acetyltransferase (PTA2), EC 2.3.1.8
   Phosphate + Propanoyl-CoA → Coenzyme A + Propanoyl phosphate  (cytosol)
   Genes: WP_084543192.1

28. Propionate kinase (PPAKr), EC 2.7.2.15
   ADP + Propanoyl phosphate ⇌ ATP + Propionate (n-C3:0)  (cytosol)
   Genes: WP_024654884.1